Aliivibrio_finisterrensis_MAG_02_testmultiplegenomes (TheMEMOLab/SalmonMicrobialGenomeAtlas_SMGA): genome-scale metabolic model of Aliivibrio finisterrensis
File Aliivibrio_finisterrensis_MAG_02_testmultiplegenomes.mat in the GitHub repository TheMEMOLab/SalmonMicrobialGenomeAtlas_SMGA.

The model has 1326 reactions, 1171 metabolites and 1079 genes. Metabolites by compartment: cytosol 1058, extracellular space 113.
The model file names no subsystems; reactions are grouped by the subsystem or pathway that their identifiers have in BiGG, VMH, KEGG or MetaCyc, so a group may be only a fragment of its pathway.

Subsystems (reactions, genes):
- Reactions with no subsystem: 308, 277
- Transport: 136, 206
- Exchange/demand reaction: 109, 0
- Purine metabolism: 77, 73
- Pyrimidine metabolism: 65, 42
- Fatty acid biosynthesis: 35, 26
- Arginine and proline metabolism: 26, 34
- Glycine, serine and threonine metabolism: 25, 44
- Porphyrin and chlorophyll metabolism: 23, 16
- Alanine, aspartate and glutamate metabolism: 20, 38
- Lipopolysaccharide biosynthesis: 20, 24
- Glycolysis / Gluconeogenesis: 19, 33
- Phenylalanine, tyrosine and tryptophan biosynthesis: 19, 18
- Amino sugar and nucleotide sugar metabolism: 17, 28
- Ubiquinone and other terpenoid-quinone biosynthesis: 17, 20
- Cysteine and methionine metabolism: 16, 19
- Pentose phosphate pathway: 15, 21
- Nicotinate and nicotinamide metabolism: 14, 19
- Folate biosynthesis: 14, 13
- Fatty acid elongation: 14, 7
- Histidine metabolism: 13, 14
- Pantothenate and CoA biosynthesis: 12, 9
- Vitamin B6 metabolism: 12, 9
- Lysine biosynthesis: 12, 8
- Terpenoid backbone biosynthesis: 12, 11
- Citrate cycle (TCA cycle): 11, 11
- Valine, leucine and isoleucine biosynthesis: 11, 12
- Pyruvate metabolism: 10, 14
- Riboflavin metabolism: 9, 8
- Fatty Acid Degradation: 9, 7
- Galactose metabolism: 9, 20
- One carbon pool by folate: 9, 8
- Glyoxylate and dicarboxylate metabolism: 8, 12
- Lysine degradation: 8, 9
- Thiamine metabolism: 8, 7
- Fructose and mannose metabolism: 8, 11
- biotin biosynthesis I: 8, 12
- Exchange and demand reactions: 7, 0
- Pentose and glucuronate interconversions: 7, 8
- Starch and sucrose metabolism: 7, 7
- Peptidoglycan biosynthesis: 7, 5
- Glutathione metabolism: 6, 15
- Nitrogen metabolism: 6, 6
- Methane metabolism: 6, 7
- Propanoate metabolism: 6, 11
- Biotin metabolism: 6, 6
- molybdenum cofactor biosynthesis: 6, 8
- superpathway of chorismate metabolism: 5, 4
- Glycerophospholipid metabolism: 5, 6
- Streptomycin biosynthesis: 5, 13
- Phenylalanine metabolism: 4, 13
- Valine, leucine and isoleucine degradation: 4, 6
- D-Glutamine and D-glutamate metabolism: 3, 4
- Glycerolipid metabolism: 3, 9
- Sulfur metabolism: 3, 9
- Carbon fixation in photosynthetic organisms: 3, 5
- Taurine and hypotaurine metabolism: 2, 4
- D-Alanine metabolism: 2, 4
- Carbon fixation pathways in prokaryotes: 2, 5
- Tryptophan metabolism: 2, 2
- beta-Alanine metabolism: 2, 4
- Inositol phosphate metabolism: 2, 1
- adenosylcobalamin biosynthesis II (aerobic): 2, 1
- long-chain fatty acid activation: 2, 6
- glycerol-3-phosphate to cytochrome bo oxidase electron transfer: 2, 5
- Lipid A-core biosynthesis (E. coli K-12): 2, 3
- aerobic respiration I (cytochrome c): 2, 13
- thiazole biosynthesis II (aerobic bacteria): 2, 2
- bis(guanylyl molybdenum cofactor) biosynthesis: 2, 1
- (aminomethyl)phosphonate degradation: 1, 4
- iron reduction and absorption: 1, 0
- pyruvate fermentation to acetate and lactate I: 1, 6
- superoxide radicals degradation: 1, 1
- pentose phosphate pathway (oxidative branch) I: 1, 1
- glycerol degradation V: 1, 1
- Butanoate metabolism: 1, 6
- superpathway of (Kdo)2-lipid A biosynthesis: 1, 1
- sedoheptulose bisphosphate bypass: 1, 1
- L-lysine biosynthesis I: 1, 1
- Aminobenzoate degradation: 1, 2
- Biosynthesis of siderophore group nonribosomal peptides: 1, 1
- Cyanoamino acid metabolism: 1, 2
- Tyrosine metabolism: 1, 2
- rubber biosynthesis: 1, 1
- poly(ribitol phosphate) wall teichoic acid biosynthesis I (B. subtilis): 1, 2
- superpathway of purine nucleotides de novo biosynthesis II: 1, 2
- formaldehyde oxidation II (glutathione-dependent): 1, 2
- ophiobolin F biosynthesis: 1, 1
- glycerol degradation I: 1, 1
- S-adenosyl-L-methionine cycle I: 1, 2
- 9-decynoate biosynthesis: 1, 5
- ATP biosynthesis: 1, 9
- superpathway of histidine, purine, and pyrimidine biosynthesis: 1, 1
- sporopollenin precursors biosynthesis: 1, 1
- Biosynthesis of unsaturated fatty acids: 1, 1
- superpathway of methylglyoxal degradation: 1, 2
- bis(tungstenpterin) cofactor biosynthesis: 1, 4
- superpathway of phospholipid biosynthesis I (bacteria): 1, 1
- heterolactic fermentation: 1, 1
- S-methyl-5'-thioadenosine degradation III: 1, 1
- thiamine diphosphate biosynthesis I (E. coli): 1, 1
- lipoate biosynthesis and incorporation III (Bacillus): 1, 1
- L-lysine degradation VII: 1, 0
- guanylyl molybdenum cofactor biosynthesis: 1, 1
- glycogen degradation I: 1, 2
- UDP-N-acetyl-beta-L-fucosamine biosynthesis: 1, 2
- biotin biosynthesis II: 1, 1
- pyoverdine I biosynthesis: 1, 2
- thiazole biosynthesis I (facultative anaerobic bacteria): 1, 1
- methylerythritol phosphate pathway I: 1, 1
- methanogenesis from H2 and CO2: 1, 2
- prenylated FMNH2 biosynthesis: 1, 1

Biomass reaction GramNegativeBiomass auto biomass: 40.1102 ATP + 35.5403 H2O + 0.00280616 Thiamine diphosphate + 0.00280616 Riboflavin + 0.00280616 Nicotinamide adenine dinucleotide + 0.00280616 Fe2+ + 0.00280616 Iron (Fe3+) + 0.00280616 Nicotinamide adenine dinucleotide phosphate + 0.219088 L-Glutamate + 0.219088 L-Glutamine + 0.00280616 Reduced glutathione + 0.00280616 Coenzyme A + 0.0908319 UTP + 0.00280616 FMN + 0.00280616 Flavin adenine dinucleotide oxidized + 0.00280616 Pyridoxal 5'-phosphate + 0.127801 L-Methionine + 0.00280616 S-Adenosyl-L-methionine + 0.179456 L-Serine + 0.427934 L-Alanine + 0.00280616 Protoheme + 0.135407 GTP + 0.200831 L-Aspartate + 0.50987 Glycine + 0.00280616 UDP-N-acetyl-D-glucosamine + 0.285438 L-Lysine + 0.200831 L-Asparagine + 0.0841036 CTP + 0.00280616 Sulfate + 0.246697 L-Arginine + 0.0472019 L-Tryptophan + 0.154519 L-Phenylalanine + 0.120677 L-Tyrosine + 0.211073 L-Threonine + 0.0761465 L-Cysteine + 0.00280616 5,6,7,8-Tetrahydrofolate + 0.00280616 10-Formyltetrahydrofolate + 0.00280616 5-Methyltetrahydrofolate + 0.00280616 Biotin + 0.019836 DATP + 0.00280616 Putrescine + 0.0792636 L-Histidine + 0.352233 L-Valine + 0.184355 L-Proline + 0.00280616 Adenosylcobalamin + 0.0122093 DGTP + 0.019836 DTTP + 0.0122093 DCTP + 0.00280616 Siroheme + 0.0250106 Undecaprenyl diphosphate + 0.00280616 Zinc + 0.00280616 Spermidine + 0.00280616 Potassium + 0.375389 L-Leucine + 0.241799 L-Isoleucine + 0.00280616 ACP + 0.00280616 Calcium + 0.00280616 Copper + 0.00280616 Manganese + 0.0311453 Phosphatidylethanolamine (dioctadecanoyl, n-C18:0) + 0.0311453 Phosphatidylglycerol (dioctadecanoyl, n-C18:0) + 0.00280616 Chloride + 0.00280616 Co2+ + 0.00280616 Ubiquinone-8 + 0.00280616 Menaquinone 8 + 0.00280616 2-Demethylmenaquinone 8 + 0.0250106 Core oligosaccharide lipid A + 0.00280616 Magnesium + 0.0250106 PGP + 0.0311453 Cardiolipin (tetraoctadecanoyl, n-C18:0) + proteinsynth + dnarep + rnatrans => 40 H+ + 40 ADP + 39.9972 Phosphate + Biomass: total + 0.484609 Diphosphate + 0.00280616 5,6-Dimethylbenzimidazole + 0.00280616 Cobinamide + 0.00280616 Apoprotein + 0.0250106 PGPm1